A KEGG organism pathway
Organism: Proteiniphilum saccharofermentans (Prokaryotes > Bacteria > Bacteroidota > Proteiniphilum)
Derived from the reference map by orthology, which does not show that the pathway is active here.

## Reactions
- L-Alanine <=> D-Alanine (R00401, EC 5.1.1.1). Catalysed by Alr-MurF fusion protein: PSM36_0602.
- D-Alanine => D-Alanyl-D-alanine. ATP + 2 D-Alanine <=> ADP + Orthophosphate + D-Alanyl-D-alanine (R01150, EC 6.3.2.4). Catalysed by D-alanine-D-alanine ligase: ddl (PSM36_2393).
- D-Glutamine => D-Glutamate. D-Glutamine + H2O <=> D-Glutamate + Ammonia (R01579, EC 3.5.1.2). Catalysed by glutaminase: glsA (PSM36_2519).
- D-Glutamate => UDP-N-acetylmuramoyl-L-alanyl-D-glutamate. ATP + UDP-N-acetylmuramoyl-L-alanine + D-Glutamate <=> ADP + Orthophosphate + UDP-N-acetylmuramoyl-L-alanyl-D-glutamate (R02783, EC 6.3.2.9). Catalysed by UDP-N-acetylmuramoylalanine--D-glutamate ligase: murD (PSM36_0510).
- N-Acetyl-D-glutamate <=> N-Acetyl-L-glutamate (R13097, EC 5.1.1.25). Catalysed by L-Ala-D/L-Glu epimerase / N-acetyl-D-glutamate racemase: PSM36_3138.
- L-Glutamate <=> D-Glutamate (R00260, EC 5.1.1.3). Catalysed by glutamate racemase: PSM36_0593.
- LL-2,6-Diaminoheptanedioate <=> meso-2,6-Diaminoheptanedioate (R02735, EC 5.1.1.7). Catalysed by diaminopimelate epimerase: dapF (PSM36_3474).
- meso-2,6-Diaminoheptanedioate => L-Lysine. meso-2,6-Diaminoheptanedioate <=> L-Lysine + CO2 (R00451, EC 4.1.1.20). Catalysed by diaminopimelate decarboxylase: lysA (PSM36_0607).

This pathway is D-Amino acid metabolism - Proteiniphilum saccharofermentans.
KEGG pathway psac00470
Class: Metabolism > Metabolism of other amino acids
